AGORA2 Aeromicrobium massiliense JC14: Arginine and proline metabolism
Organism: Aeromicrobium massiliense JC14
22 reactions and 21 genes.

1. 5-deoxyadenosine nuclosidase (5DOAN)
   5-Deoxyadenosine + H2O → 5-deoxyribose + Adenine  (cytosol)

2. Trans-aconitate methyltransferase (ACONMT), EC 2.1.1.144
   trans-Aconitate + S-Adenosyl-L-methionine → E-3-carboxy-2-pentenedioate 6-methyl ester + S-Adenosyl-L-homocysteine  (cytosol)
   Genes: HGAM_RS07455

3. acetylornithine transaminase (ACOTA), EC 2.6.1.11
   N(2)-acetyl-L-ornithine + 2-Oxoglutarate ⇌ 2-acetamido-5-oxopentanoate + L-glutamate  (cytosol)
   Genes: HGAM_RS16325

4. glutamate 5-kinase (GLU5K), EC 2.7.2.11
   ATP + L-glutamate → ADP + L-Glutamate 5-phosphate  (cytosol)
   Genes: HGAM_RS13755

5. Glutamate-5-semialdehyde dehydrogenase, reversible (G5SDr), EC 1.2.1.41
   L-Glutamate 5-phosphate + H+ + NADPH ⇌ L-Glutamate 5-semialdehyde + NADP+ + phosphate  (cytosol)
   Genes: HGAM_RS13765

6. ornithine transacetylase (ORNTAC), EC 2.3.1.35
   N(2)-acetyl-L-ornithine + L-glutamate ⇌ N-acetyl-L-glutamate(2-) + Ornithine  (cytosol)
   Genes: HGAM_RS16315

7. acetylglutamate kinase (ACGK), EC 2.7.2.8
   N-acetyl-L-glutamate(2-) + ATP → N-acetyl-L-gamma-glutamyl phosphate(3-) + ADP  (cytosol)
   Genes: HGAM_RS16320

8. ornithine transaminase (ORNTA), EC 2.6.1.13
   2-Oxoglutarate + Ornithine → L-Glutamate 5-semialdehyde + L-glutamate  (cytosol)
   Genes: HGAM_RS12130

9. Agmantine deiminase (AGMD), EC 3.5.3.12
   agmatinium(2+) + H2O → N-Carbamoylputrescine + Ammonium  (cytosol)
   Genes: HGAM_RS08075

10. allophanate hydrolase (ALPHNH), EC 3.5.1.54
   Allophanate + H2O + 3 H+ → 2 CO2 + 2 Ammonium  (cytosol)
   Genes: unknown gene and HGAM_RS17655

11. amidase (AMID), EC 3.5.1.4
   4-Guanidinobutanamide + H2O → 4-Guanidinobutanoate + Ammonium  (cytosol)
   Genes: HGAM_RS17360

12. amidase (AMID2), EC 3.5.1.4
   H2O + 2-Phenylacetamide → Ammonium + phenylacetate  (cytosol)
   Genes: HGAM_RS17360

13. amidase (AMID4), EC 3.5.1.4
   Acetamide + H2O → Acetate + Ammonium  (cytosol)
   Genes: HGAM_RS17360

14. amidase (AMID5), EC 3.5.1.4
   Acrylamide + H2O → acrylate + Ammonium  (cytosol)
   Genes: HGAM_RS17360

15. Arginine deiminase (ARGDA), EC 3.5.3.6
   L-arginine + H2O → L-citrulline + Ammonium  (cytosol)
   Genes: HGAM_RS03150 or HGAM_RS12580 or HGAM_RS03940

16. Carbamate kinase (CBMKr), EC 2.7.2.2
   ATP + CO2 + Ammonium ⇌ ADP + Carbamoyl phosphate + 2 H+  (cytosol)
   Genes: HGAM_RS12585

17. L-Erythro-4-Hydroxyglutamate:2-Oxoglutarate Aminotransferase (EHGLAT), EC 2.6.1.1
   2-Oxoglutarate + erythro-4-hydroxy-L-glutamate(1-) → 4-hydroxy-2-oxoglutarate(2-) + L-glutamate  (cytosol)
   Genes: HGAM_RS06865 or HGAM_RS05555 or HGAM_RS09770

18. methylthioadenosine nucleosidase (MTAN), EC 3.2.2.16
   5-Methylthioadenosine + H2O → 5-Methylthio-D-ribose + Adenine  (cytosol)
   Genes: HGAM_RS13260 and HGAM_RS13260

19. L-ProlineNADP+ 5-oxidoreductase (P5CRyr), EC 1.5.1.2
   NADP+ + L-proline ⇌ 1-Pyrroline-5-carboxylate + 2 H+ + NADPH  (cytosol)
   Genes: HGAM_RS01810

20. L-ProlineNAD+ 5-Oxidoreductase (PRO1x), EC 1.5.1.2, 1.5.99.8
   NAD+ + L-proline → 1-Pyrroline-5-carboxylate + 2 H+ + NADH  (cytosol)
   Genes: HGAM_RS01810

21. Proline Dehydrogenase (PROD2), EC 1.5.-.-, 1.5.99.8
   FAD + L-proline → 1-Pyrroline-5-carboxylate + FADH2 + H+  (cytosol)
   Genes: HGAM_RS04815 or HGAM_RS18965

22. Proline dehydrogenase (trans-4-Hydroxy-L-proline) (PROD3), EC 1.5.99.8
   trans-4-hydroxy-L-proline + FAD ⇌ L-1-Pyrroline-3-hydroxy-5-carboxylate + FADH2 + H+  (cytosol)
   Genes: HGAM_RS18965 or HGAM_RS04815